A KEGG organism pathway
Organism: Alicyclobacillus dauci (Prokaryotes > Bacteria > Bacilli > Alicyclobacillus)
Derived from the reference map by orthology, which does not show that the pathway is active here.

## Reaction sequence 1 (genes listed for only part of it)
(1) Palmitoyl-CoA => trans-Hexadec-2-enoyl-CoA. Palmitoyl-CoA + FAD <=> trans-Hexadec-2-enoyl-CoA + FADH2 (R01279, EC 1.3.8.7). Catalysed by acyl-CoA dehydrogenase: NZD86_00740, NZD86_02780, NZD86_18065.
(2) trans-Hexadec-2-enoyl-CoA <=> (S)-3-Hydroxyhexadecanoyl-CoA. Reaction R04738. No gene is listed for this step.
(3) (S)-3-Hydroxyhexadecanoyl-CoA <=> 3-Oxopalmitoyl-CoA. (S)-3-Hydroxyhexadecanoyl-CoA + NAD+ <=> 3-Oxopalmitoyl-CoA + NADH + H+ (R04737, EC 1.1.1.35). Catalysed by 3-hydroxyacyl-CoA dehydrogenase: NZD86_16085.
(4) 3-Oxopalmitoyl-CoA <=> Tetradecanoyl-CoA + Acetyl-CoA. Tetradecanoyl-CoA + Acetyl-CoA <=> CoA + 3-Oxopalmitoyl-CoA (R03991, EC 2.3.1.16). Catalysed by acetyl-CoA acyltransferase: NZD86_04400, NZD86_16080, NZD86_18455.
(5) Tetradecanoyl-CoA => trans-Tetradec-2-enoyl-CoA. Tetradecanoyl-CoA + FAD <=> trans-Tetradec-2-enoyl-CoA + FADH2 (R03990, EC 1.3.8.7). Catalysed by acyl-CoA dehydrogenase: NZD86_00740, NZD86_02780, NZD86_18065.
(6) trans-Tetradec-2-enoyl-CoA <=> (S)-3-Hydroxytetradecanoyl-CoA. Reaction R04740. No gene is listed for this step.
(7) (S)-3-Hydroxytetradecanoyl-CoA <=> 3-Oxotetradecanoyl-CoA. (S)-3-Hydroxytetradecanoyl-CoA + NAD+ <=> 3-Oxotetradecanoyl-CoA + NADH (R04739, EC 1.1.1.35). Catalysed by 3-hydroxyacyl-CoA dehydrogenase: NZD86_16085.
(8) 3-Oxotetradecanoyl-CoA <=> Lauroyl-CoA + Acetyl-CoA. Lauroyl-CoA + Acetyl-CoA <=> CoA + 3-Oxotetradecanoyl-CoA (R03858, EC 2.3.1.16). Catalysed by acetyl-CoA acyltransferase: NZD86_04400, NZD86_16080, NZD86_18455.
(9) Lauroyl-CoA => 2-trans-Dodecenoyl-CoA. Lauroyl-CoA + FAD <=> 2-trans-Dodecenoyl-CoA + FADH2 (R03857, EC 1.3.8.7). Catalysed by acyl-CoA dehydrogenase: NZD86_00740, NZD86_02780, NZD86_18065.
(10) 2-trans-Dodecenoyl-CoA <=> (S)-3-Hydroxydodecanoyl-CoA. Reaction R04170. No gene is listed for this step.
(11) (S)-3-Hydroxydodecanoyl-CoA <=> 3-Oxododecanoyl-CoA. (S)-3-Hydroxydodecanoyl-CoA + NAD+ <=> 3-Oxododecanoyl-CoA + NADH + H+ (R04741, EC 1.1.1.35). Catalysed by 3-hydroxyacyl-CoA dehydrogenase: NZD86_16085.
(12) 3-Oxododecanoyl-CoA <=> Decanoyl-CoA + Acetyl-CoA. Decanoyl-CoA + Acetyl-CoA <=> CoA + 3-Oxododecanoyl-CoA (R04742, EC 2.3.1.16). Catalysed by acetyl-CoA acyltransferase: NZD86_04400, NZD86_16080, NZD86_18455.
(13) Decanoyl-CoA => trans-Dec-2-enoyl-CoA. Decanoyl-CoA + FAD <=> trans-Dec-2-enoyl-CoA + FADH2 (R04754, EC 1.3.8.7). Catalysed by acyl-CoA dehydrogenase: NZD86_00740, NZD86_02780, NZD86_18065.
(14) trans-Dec-2-enoyl-CoA <=> (S)-Hydroxydecanoyl-CoA. Reaction R04744. No gene is listed for this step.
(15) (S)-Hydroxydecanoyl-CoA <=> 3-Oxodecanoyl-CoA. (S)-Hydroxydecanoyl-CoA + NAD+ <=> 3-Oxodecanoyl-CoA + NADH + H+ (R04743, EC 1.1.1.35). Catalysed by 3-hydroxyacyl-CoA dehydrogenase: NZD86_16085.
(16) 3-Oxodecanoyl-CoA <=> Octanoyl-CoA + Acetyl-CoA. Octanoyl-CoA + Acetyl-CoA <=> CoA + 3-Oxodecanoyl-CoA (R03778, EC 2.3.1.16). Catalysed by acetyl-CoA acyltransferase: NZD86_04400, NZD86_16080, NZD86_18455.
(17) Octanoyl-CoA => trans-Oct-2-enoyl-CoA. Octanoyl-CoA + FAD <=> trans-Oct-2-enoyl-CoA + FADH2 (R03777, EC 1.3.8.7). Catalysed by acyl-CoA dehydrogenase: NZD86_00740, NZD86_02780, NZD86_18065.
(18) trans-Oct-2-enoyl-CoA <=> (S)-3-Hydroxyoctanoyl-CoA. Reaction R04746. No gene is listed for this step.
(19) (S)-3-Hydroxyoctanoyl-CoA <=> 3-Oxooctanoyl-CoA. (S)-3-Hydroxyoctanoyl-CoA + NAD+ <=> 3-Oxooctanoyl-CoA + NADH + H+ (R04745, EC 1.1.1.35). Catalysed by 3-hydroxyacyl-CoA dehydrogenase: NZD86_16085.
(20) 3-Oxooctanoyl-CoA <=> Hexanoyl-CoA + Acetyl-CoA. Hexanoyl-CoA + Acetyl-CoA <=> CoA + 3-Oxooctanoyl-CoA (R04747, EC 2.3.1.16). Catalysed by acetyl-CoA acyltransferase: NZD86_04400, NZD86_16080, NZD86_18455.
(21) Hexanoyl-CoA => trans-Hex-2-enoyl-CoA. Hexanoyl-CoA + FAD <=> trans-Hex-2-enoyl-CoA + FADH2 (R04751, EC 1.3.8.1, 1.3.8.7). Catalysed by butyryl-CoA dehydrogenase: NZD86_22455; acyl-CoA dehydrogenase: NZD86_00740, NZD86_02780, NZD86_18065.
(22) trans-Hex-2-enoyl-CoA <=> (S)-Hydroxyhexanoyl-CoA. Reaction R04749. No gene is listed for this step.
(23) (S)-Hydroxyhexanoyl-CoA <=> 3-Oxohexanoyl-CoA. (S)-Hydroxyhexanoyl-CoA + NAD+ <=> 3-Oxohexanoyl-CoA + NADH + H+ (R04748, EC 1.1.1.35). Catalysed by 3-hydroxyacyl-CoA dehydrogenase: NZD86_16085.
(24) 3-Oxohexanoyl-CoA <=> Butanoyl-CoA + Acetyl-CoA. Acetyl-CoA + Butanoyl-CoA <=> CoA + 3-Oxohexanoyl-CoA (R01177, EC 2.3.1.16, 2.3.1.9). Catalysed by acetyl-CoA C-acetyltransferase: NZD86_02830, NZD86_18330, NZD86_22475, NZD86_18455; acetyl-CoA acyltransferase: NZD86_04400, NZD86_16080, NZD86_18455.
(25) Butanoyl-CoA => Crotonoyl-CoA. Butanoyl-CoA + FAD <=> FADH2 + Crotonoyl-CoA (R01175, EC 1.3.8.1, 1.3.8.7). Catalysed by butyryl-CoA dehydrogenase: NZD86_22455; acyl-CoA dehydrogenase: NZD86_00740, NZD86_02780, NZD86_18065.
(26) Crotonoyl-CoA <=> (S)-3-Hydroxybutanoyl-CoA. Reaction R03026. No gene is listed for this step.
(27) (S)-3-Hydroxybutanoyl-CoA <=> Acetoacetyl-CoA. (S)-3-Hydroxybutanoyl-CoA + NAD+ <=> Acetoacetyl-CoA + NADH + H+ (R01975, EC 1.1.1.35). Catalysed by 3-hydroxyacyl-CoA dehydrogenase: NZD86_16085.
(28) Acetoacetyl-CoA <=> Acetyl-CoA. 2 Acetyl-CoA <=> CoA + Acetoacetyl-CoA (R00238, EC 2.3.1.16, 2.3.1.9). Catalysed by acetyl-CoA C-acetyltransferase: NZD86_02830, NZD86_18330, NZD86_22475, NZD86_18455; acetyl-CoA acyltransferase: NZD86_04400, NZD86_16080, NZD86_18455.

## Further reactions
* Primary alcohol <=> Aldehyde. Primary alcohol + NAD+ <=> Aldehyde + NADH + H+ (R00623, EC 1.1.1.1). Catalysed by alcohol dehydrogenase: NZD86_19015; S-(hydroxymethyl)glutathione dehydrogenase / alcohol dehydrogenase: NZD86_15060, NZD86_23465.
* Aldehyde <=> Fatty acid. Aldehyde + NAD+ + H2O <=> Fatty acid + NADH + H+ (R00631, EC 1.2.1.3). Catalysed by aldehyde dehydrogenase (NAD+): NZD86_05825, NZD86_06205.

## Compounds on the reference map, across all species
CoA; Acetyl-CoA; Aldehyde; Butanoyl-CoA; Palmitoyl-CoA; Fatty acid; Primary alcohol; Acyl-carrier protein; Hexadecanoic acid; Acetoacetyl-CoA; Reduced rubredoxin; Oxidized rubredoxin; Glutarate; Hexadecanal; Glutaryl-CoA; Long-chain fatty acid; 1-Hexadecanol; Crotonoyl-CoA; (S)-3-Hydroxybutanoyl-CoA; Alkane; Lauroyl-CoA; Octanoyl-CoA; Tetradecanoyl-CoA; L-Palmitoylcarnitine; 2-trans-Dodecenoyl-CoA; omega-Hydroxy fatty acid; (R)-3-Hydroxybutanoyl-CoA; alpha-Hydroxy fatty acid; (S)-3-Hydroxyhexadecanoyl-CoA; 3-Oxopalmitoyl-CoA; (S)-3-Hydroxytetradecanoyl-CoA; 3-Oxotetradecanoyl-CoA; (S)-3-Hydroxydodecanoyl-CoA; 3-Oxododecanoyl-CoA; (S)-Hydroxydecanoyl-CoA; 3-Oxodecanoyl-CoA; (S)-3-Hydroxyoctanoyl-CoA; 3-Oxooctanoyl-CoA; (S)-Hydroxyhexanoyl-CoA; 3-Oxohexanoyl-CoA; Hexanoyl-CoA; trans-Hex-2-enoyl-CoA; trans-Hexadec-2-enoyl-CoA; trans-Tetradec-2-enoyl-CoA; Decanoyl-CoA; trans-Dec-2-enoyl-CoA; trans-Oct-2-enoyl-CoA; trans,cis-Lauro-2,6-dienoyl-CoA; cis,cis-3,6-Dodecadienoyl-CoA; Long-chain acyl-[acyl-carrier protein]

The pathway described above: Fatty acid degradation - Alicyclobacillus dauci
KEGG pathway adau00071
Class: Metabolism > Lipid metabolism

## Related pathways
* Citrate cycle (TCA cycle); Fatty acid biosynthesis; Glycerolipid metabolism; Glyoxylate and dicarboxylate metabolism; Butanoate metabolism
